EMBL GEMs Bacillus coahuilensis m4 4: Purine and Pyrimidine Biosynthesis
Organism: Bacillus coahuilensis m4 4
18 reactions and 13 genes.
The model file names no subsystems; reactions are grouped by the subsystem or pathway that their identifiers have in BiGG, VMH, KEGG or MetaCyc, so a group may be only a fragment of its pathway.

1. Adenylosuccinate synthase (ADSS), EC 6.3.4.4
   L-Aspartate + GTP + IMP => N6-(1,2-Dicarboxyethyl)-AMP + GDP + 2 H+ + Phosphate  (cytosol)

2. Adenylsuccinate lyase (ADSL1r), EC 4.3.2.2
   N6-(1,2-Dicarboxyethyl)-AMP <=> AMP + Fumarate  (cytosol)
   Genes: WP_010170670.1

3. Adenylosuccinate lyase (ADSL2r), EC 4.3.2.2
   (S)-2-[5-Amino-1-(5-phospho-D-ribosyl)imidazole-4-carboxamido]succinate <=> 5-Amino-1-(5-Phospho-D-ribosyl)imidazole-4-carboxamide + Fumarate  (cytosol)
   Genes: WP_010170670.1

4. Phosphoribosylaminoimidazolecarboxamide formyltransferase (AICART), EC 2.1.2.3
   10-Formyltetrahydrofolate + 5-Amino-1-(5-Phospho-D-ribosyl)imidazole-4-carboxamide <=> 5-Formamido-1-(5-phospho-D-ribosyl)imidazole-4-carboxamide + 5,6,7,8-Tetrahydrofolate  (cytosol)
   Genes: WP_029326697.1

5. Phosphoribosylglycinamide formyltransferase (GARFT), EC 2.1.2.2
   10-Formyltetrahydrofolate + N1-(5-Phospho-D-ribosyl)glycinamide <=> N2-Formyl-N1-(5-phospho-D-ribosyl)glycinamide + H+ + 5,6,7,8-Tetrahydrofolate  (cytosol)
   Genes: WP_010170676.1

6. Phosphoribosylformylglycinamidine synthase (PRFGS), EC 6.3.5.3
   ATP + N2-Formyl-N1-(5-phospho-D-ribosyl)glycinamide + L-Glutamine + H2O => ADP + 2-(Formamido)-N1-(5-phospho-D-ribosyl)acetamidine + L-Glutamate + H+ + Phosphate  (cytosol)

7. Fumarate dependent DHORD (DHORDfum), EC 1.3.98.1
   (S)-Dihydroorotate + Fumarate => Orotate + Succinate  (cytosol)

8. Orotate phosphoribosyltransferase (ORPT), EC 2.4.2.10
   Orotidine 5'-phosphate + Diphosphate <=> Orotate + 5-Phospho-alpha-D-ribose 1-diphosphate  (cytosol)

9. Glutamine phosphoribosyldiphosphate amidotransferase (GLUPRT), EC 2.4.2.14
   L-Glutamine + H2O + 5-Phospho-alpha-D-ribose 1-diphosphate => L-Glutamate + Diphosphate + 5-Phospho-beta-D-ribosylamine  (cytosol)

10. Phosphoribosylglycinamide synthase (PRAGSr), EC 6.3.4.13
   ATP + Glycine + 5-Phospho-beta-D-ribosylamine <=> ADP + N1-(5-Phospho-D-ribosyl)glycinamide + H+ + Phosphate  (cytosol)
   Genes: WP_010170678.1

11. Aspartate carbamoyltransferase (ASPCT), EC 2.1.3.2
   L-Aspartate + Carbamoyl phosphate => N-Carbamoyl-L-aspartate + H+ + Phosphate  (cytosol)
   Genes: WP_010172315.1

12. Dihydroorotase (DHORTS), EC 3.5.2.3
   (S)-Dihydroorotate + H2O <=> N-Carbamoyl-L-aspartate + H+  (cytosol)

13. CTP synthase (glutamine) (CTPS2), EC 6.3.4.2
   ATP + L-Glutamine + H2O + UTP => ADP + CTP + L-Glutamate + 2 H+ + Phosphate  (cytosol)
   Genes: WP_010175564.1

14. IMP dehydrogenase (IMPD), EC 1.1.1.205
   H2O + IMP + NAD+ => H+ + NADH + Xanthosine 5'-phosphate  (cytosol)
   Genes: WP_010169484.1 or WP_010176070.1

15. GMP synthase (GMPS2), EC 6.3.5.2
   ATP + L-Glutamine + H2O + Xanthosine 5'-phosphate => AMP + L-Glutamate + GMP + 2 H+ + Diphosphate  (cytosol)
   Genes: WP_010170639.1 or WP_010173823.1

16. Guanylate kinase  GMPdATP (GK2), EC 2.7.4.8
   DATP + GMP <=> DADP + GDP  (cytosol)
   Genes: WP_010172355.1

17. Orotidine-5'-phosphate decarboxylase (OMPDC), EC 4.1.1.23
   H+ + Orotidine 5'-phosphate => CO2 + UMP  (cytosol)
   Genes: WP_010172326.1

18. Phosphoribosylaminoimidazolesuccinocarboxamide synthase (PRASCSi), EC 6.3.2.6
   5-amino-1-(5-phospho-D-ribosyl)imidazole-4-carboxylate + L-Aspartate + ATP => (S)-2-[5-Amino-1-(5-phospho-D-ribosyl)imidazole-4-carboxamido]succinate + ADP + H+ + Phosphate  (cytosol)
   Genes: WP_010170671.1